Organism: Lotus japonicus
Source: PlantRegMap
Method: promoter motif matches that lie in conserved elements or pass the FunTFBS conservation filter

Targets with a functional binding site (FunTFBS) (44):
Lj3g3v2575600 Lj4g3v2605810 Lj0g3v0002899 Lj2g3v1659650 Lj5g3v0433460 Lj5g3v0433470 Lj4g3v2249050 Lj0g3v0349799 Lj2g3v2974840 Lj0g3v0140979 Lj3g3v2737460 Lj0g3v0020489 Lj3g3v2575610 Lj1g3v1596910 Lj2g3v2183210 Lj2g3v1659660 Lj0g3v0320769 Lj1g3v4037150 Lj0g3v0088169 Lj4g3v2731630 Lj5g3v2045710 Lj2g3v1068390 Lj4g3v3099250 Lj0g3v0294979 Lj4g3v0756970
Lj2g3v2412440 Lj0g3v0294969 Lj6g3v1269750 Lj0g3v0338529 Lj3g3v1036620 Lj4g3v2692420 Lj2g3v1239960 Lj0g3v0300079 Lj3g3v0895930 Lj0g3v0305669 Lj5g3v1774990 Lj0g3v0257779 Lj0g3v0251229 Lj0g3v0072139 Lj0g3v0020499 Lj2g3v0783700 Lj1g3v1603210 Lj5g3v2289040 Lj0g3v0140979.5

Targets with a motif in a conserved element (235):
Lj0g3v0010789, Lj0g3v0026859, Lj0g3v0036189, Lj0g3v0036199, Lj0g3v0047519, Lj0g3v0073749, Lj0g3v0077779, Lj0g3v0108549, Lj0g3v0109469, Lj0g3v0116949, Lj0g3v0146999, Lj0g3v0158929, Lj0g3v0169349, Lj0g3v0169359, Lj0g3v0169369, Lj0g3v0169379, Lj0g3v0174579, Lj0g3v0174589, Lj0g3v0175079, Lj0g3v0198369, Lj0g3v0199919, Lj0g3v0199929, Lj0g3v0241119, Lj0g3v0249129, Lj0g3v0250309,
Lj0g3v0258299, Lj0g3v0262629, Lj0g3v0268679, Lj0g3v0275889, Lj0g3v0279829, Lj0g3v0284249, Lj0g3v0289869, Lj0g3v0290459, Lj0g3v0290529, Lj0g3v0290889, Lj0g3v0291459, Lj0g3v0293239, Lj0g3v0293429, Lj0g3v0293589, Lj0g3v0294479, Lj0g3v0295619, Lj0g3v0295899, Lj0g3v0296119, Lj0g3v0296809, Lj0g3v0296989, Lj0g3v0297309, Lj0g3v0298309, Lj0g3v0299519, Lj0g3v0299809, Lj0g3v0300089,
Lj0g3v0300199, Lj0g3v0300279, Lj0g3v0300649, Lj0g3v0300729, Lj0g3v0300859, Lj0g3v0301559, Lj0g3v0302259, Lj0g3v0303109, Lj0g3v0303129, Lj0g3v0303159, Lj0g3v0303169, Lj0g3v0303479, Lj0g3v0303969, Lj0g3v0304769, Lj0g3v0304989, Lj0g3v0305039, Lj0g3v0306119, Lj0g3v0306899, Lj0g3v0306919, Lj0g3v0307989, Lj0g3v0308029, Lj0g3v0308699, Lj0g3v0308799, Lj0g3v0309939, Lj0g3v0310319,
Lj0g3v0311119, Lj0g3v0311689, Lj0g3v0311839, Lj0g3v0311979, Lj0g3v0312409, Lj0g3v0312489, Lj0g3v0312499, Lj0g3v0312939, Lj0g3v0313389, Lj0g3v0313649, Lj0g3v0315519, Lj0g3v0317089, Lj0g3v0317659, Lj0g3v0320479, Lj0g3v0322519, Lj0g3v0323689, Lj0g3v0324209, Lj0g3v0324329, Lj0g3v0324469, Lj0g3v0324739, Lj0g3v0324859, Lj0g3v0324969, Lj0g3v0325959, Lj0g3v0326349, Lj0g3v0326469,
Lj0g3v0326539, Lj0g3v0327589, Lj0g3v0327719, Lj0g3v0328089, Lj0g3v0328499, Lj0g3v0329159, Lj0g3v0329219, Lj0g3v0329249, Lj0g3v0329259, Lj0g3v0330039, Lj0g3v0330599, Lj0g3v0331699, Lj0g3v0331729, Lj0g3v0332229, Lj0g3v0332479, Lj0g3v0333319, Lj0g3v0333629, Lj0g3v0333689, Lj0g3v0334209, Lj0g3v0334729, Lj0g3v0335119, Lj0g3v0335379, Lj0g3v0335509, Lj0g3v0335569, Lj0g3v0336169,
Lj0g3v0338479, Lj0g3v0339229, Lj0g3v0339249, Lj0g3v0339809, Lj0g3v0340609, Lj0g3v0340759, Lj0g3v0340829, Lj0g3v0340879, Lj0g3v0342239, Lj0g3v0343679, Lj0g3v0343769, Lj0g3v0343849, Lj0g3v0345469, Lj0g3v0345679, Lj0g3v0346879, Lj0g3v0347659, Lj0g3v0347829, Lj0g3v0347839, Lj0g3v0349629, Lj0g3v0349929, Lj0g3v0350119, Lj0g3v0351789, Lj0g3v0353829, Lj0g3v0355689, Lj0g3v0356029,
Lj0g3v0356919, Lj0g3v0357789, Lj0g3v0358459, Lj0g3v0358499, Lj0g3v0359169, Lj0g3v0359899, Lj0g3v0361489, Lj0g3v0362479, Lj0g3v0364309, Lj1g3v0117780, Lj1g3v0261660, Lj1g3v0261670, Lj1g3v0261680, Lj1g3v0261690, Lj1g3v0984370, Lj1g3v1168690, Lj1g3v1465210, Lj1g3v1784210, Lj1g3v1798630, Lj1g3v2139400, Lj1g3v2139430, Lj1g3v2139440, Lj1g3v2143310, Lj1g3v2610280, Lj1g3v2627460,
Lj1g3v2636120, Lj1g3v3716740, Lj1g3v4107170, Lj1g3v4752760, Lj1g3v5061030, Lj2g3v0192010, Lj2g3v1069340, Lj2g3v1182690, Lj2g3v1199890, Lj2g3v1255060, Lj2g3v1292120, Lj2g3v1389100, Lj2g3v1455370, Lj2g3v1498210, Lj2g3v1968410, Lj2g3v1988720, Lj2g3v2612020, Lj2g3v2659370, Lj2g3v2905000, Lj2g3v3022930, Lj2g3v3059660, Lj2g3v3303510, Lj3g3v0290460, Lj3g3v0428470, Lj3g3v0948530,
Lj3g3v1309430, Lj3g3v1309440, Lj3g3v1953520, Lj3g3v2309910, Lj3g3v2477730, Lj3g3v2478790, Lj3g3v2613480, Lj3g3v2666460, Lj3g3v3107590, Lj3g3v3107600, Lj3g3v3271550, Lj4g3v0217760, Lj4g3v0386180, Lj4g3v0986760, Lj4g3v1200790, Lj4g3v1200800, Lj4g3v1388650, Lj4g3v1635350, Lj4g3v1635360, Lj4g3v1635370, Lj4g3v1736220, Lj4g3v1845690, Lj4g3v2263870, Lj4g3v3113910, Lj5g3v0412360,
Lj5g3v0469100, Lj5g3v0842420, Lj5g3v1315660, Lj5g3v1853270, Lj5g3v2179940, Lj6g3v0409430, Lj6g3v1269730, Lj6g3v1879930, Lj6g3v2006250, Lj6g3v2218260

Regulon: Lj2g3v1495100 targets
